Pathway: Toll-like receptor signaling pathway - Bucephala clangula (common goldeneye)
KEGG pathway bcla04620
Organism: Bucephala clangula (common goldeneye) (Eukaryotes > Animals > Birds > Anseriformes)
Genes are placed on KEGG's reference pathway by orthology. The organism may not use every step.
Only part of this genome's gene assignments is listed here.
Class: Organismal Systems > Immune system

[Interactions and regulation (reference wiring, genes placed by orthology)]
- PIK3CB group (PIK3CB, PIK3CA, PIK3CD, PIK3R2, PIK3R1, LOC308446889) indirectly activates AKT1/AKT3.
- AKT1/AKT3 indirectly activates NFKB1/RELA.
- NFKB1/RELA induces expression of LOC308453603, IL6, IL12A/IL12B/LOC308442767, LOC308443035/LOC308443126, LOC308451624 and LOC308451450/LOC308451625.
- MYD88 activates FADD and IRAK4.
- FADD activates CASP8/LOC308445780.
- TAB1 binds TAB2.
- The complex of IKBKB + CHUK activates NFKB1.
- IKBKB phosphorylates NFKBIA.
- NFKBIA inhibits NFKB1/RELA.
- MAP2K3 phosphorylates MAPK11 group (MAPK11, MAPK12, MAPK13, MAPK14).
- MAPK11 group activates FOS.
- FOS induces expression of LOC308453603, IL6, IL12A/IL12B/LOC308442767, LOC308443035/LOC308443126, LOC308451624 and LOC308451450/LOC308451625.
- MAP2K4 phosphorylates MAPK10/MAPK8/MAPK9.
- MAPK10/MAPK8/MAPK9 phosphorylates FOS.
- MAP2K2 phosphorylates MAPK1.
- MAPK1 activates FOS.
- TLR3 activates TICAM1.
- TICAM1 activates TRAF3.
- TRAF3 activates TBK1.
- TLR7 binds MYD88.
- IFNAR2 activates JAK1 and TYK2.
- TYK2 activates STAT1.
- JAK1 activates STAT1.

[Genes]
- PIK3CB (308447409): phosphatidylinositol-4,5-bisphosphate 3-kinase catalytic subunit alpha/beta/delta [K00922; EC 2.7.1.153]
- PIK3CA (308447446): phosphatidylinositol-4,5-bisphosphate 3-kinase catalytic subunit alpha/beta/delta [K00922; EC 2.7.1.153]
- PIK3CD (308452034): phosphatidylinositol-4,5-bisphosphate 3-kinase catalytic subunit alpha/beta/delta [K00922; EC 2.7.1.153]
- CTSK (308454183): cathepsin K [K01371; EC 3.4.22.38]
- FADD (308444883): FAS-associated death domain protein [K02373]
- NFKB1 (308443135): nuclear factor NF-kappa-B p105 subunit [K02580]
- LOC308446889 (308446889): phosphoinositide-3-kinase regulatory subunit alpha/beta/delta [K02649]
- PIK3R2 (308453398): phosphoinositide-3-kinase regulatory subunit alpha/beta/delta [K02649]
- PIK3R1 (308454916): phosphoinositide-3-kinase regulatory subunit alpha/beta/delta [K02649]
- CD40 (308450268): tumor necrosis factor receptor superfamily member 5 [K03160]
- TRAF3 (308444318): TNF receptor-associated factor 3 [K03174]
- MAP2K2 (308453367): mitogen-activated protein kinase kinase 2 [K04369; EC 2.7.12.2]
- MAPK1 (308450665): mitogen-activated protein kinase 1/3 [K04371; EC 2.7.11.24]
- FOS (308444505): proto-oncogene protein c-fos [K04379]
- CASP8 (308445779): caspase 8 [K04398; EC 3.4.22.61]
- LOC308445780 (308445780): caspase 8 [K04398; EC 3.4.22.61]
- TAB1 (308442490): TAK1-binding protein 1 [K04403]
- TAB2 (308456655): TAK1-binding protein 2 [K04404]
- MAP2K4 (308450842): mitogen-activated protein kinase kinase 4 [K04430; EC 2.7.12.2]
- MAP2K3 (308449919): mitogen-activated protein kinase kinase 3 [K04432; EC 2.7.12.2]
- MAPK10 (308442578): mitogen-activated protein kinase 8/9/10 (c-Jun N-terminal kinase) [K04440; EC 2.7.11.24]
- MAPK8 (308446074): mitogen-activated protein kinase 8/9/10 (c-Jun N-terminal kinase) [K04440; EC 2.7.11.24]
- MAPK9 (308449251): mitogen-activated protein kinase 8/9/10 (c-Jun N-terminal kinase) [K04440; EC 2.7.11.24]
- MAPK11 (308442020): p38 MAP kinase [K04441; EC 2.7.11.24]
- MAPK12 (308442021): p38 MAP kinase [K04441; EC 2.7.11.24]
- MAPK13 (308452598): p38 MAP kinase [K04441; EC 2.7.11.24]
- MAPK14 (308452785): p38 MAP kinase [K04441; EC 2.7.11.24]
- AKT1 (308444513): RAC serine/threonine-protein kinase [K04456; EC 2.7.11.1]
- AKT3 (308456898): RAC serine/threonine-protein kinase [K04456; EC 2.7.11.1]
- CHUK (308446342): inhibitor of nuclear factor kappa-B kinase subunit alpha [K04467; EC 2.7.11.10]
- LOC308453603 (308453603): interleukin 1 beta [K04519]
- MYD88 (308443859): myeloid differentiation primary response protein MyD88 [K04729]
- IRAK4 (308441888): interleukin-1 receptor-associated kinase 4 [K04733; EC 2.7.11.1]
- NFKBIA (308445005): NF-kappa-B inhibitor alpha [K04734]
- RELA (308454846): transcription factor p65 [K04735]
- IFNAR2 (308449896): interferon receptor 2 [K05131]
- LOC308442940 (308442940): toll-like receptor 1 [K05398]
- LY96 (308441530): lymphocyte antigen 96 [K05400]
- TLR3 (308442542): toll-like receptor 3 [K05401]
- TIRAP (308452082): toll-interleukin 1 receptor (TIR) domain-containing adaptor protein [K05403]
- TLR7 (308446118): toll-like receptor 7 [K05404]
- IL6 (308443740): interleukin 6 [K05405]
- IL12A (308447141): interleukin 12A [K05406]
- TBK1 (308441728): TANK-binding kinase 1 [K05410; EC 2.7.11.10]
- CD86 (308446532): CD86 antigen [K05413]
- LOC308442767 (308442767): interleukin 12B [K05425]
- IL12B (308449171): interleukin 12B [K05425]
- TICAM1 (308453372): toll-like receptor adapter molecule 1 [K05842]
- SPP1 (308442685): secreted phosphoprotein 1 [K06250]
- IKBKB (308453702): inhibitor of nuclear factor kappa-B kinase subunit beta [K07209; EC 2.7.11.10]
- LOC308443035 (308443035): interleukin 8 [K10030]
- LOC308443126 (308443126): interleukin 8 [K10030]
- JAK1 (308446901): Janus kinase 1 [K11217; EC 2.7.10.2]
- TYK2 (308454757): non-receptor tyrosine-protein kinase TYK2 [K11219; EC 2.7.10.2]
- STAT1 (308445462): signal transducer and activator of transcription 1 [K11220]
- LOC308451624 (308451624): C-C motif chemokine 5 [K12499]
- LOC308451450 (308451450): C-C motif chemokine 4 [K12964]
- LOC308451625 (308451625): C-C motif chemokine 4 [K12964]
